L-serine biosynthesis in Urocitellus parryii

Class: Amino-acid biosynthesis. Proteins placed by automatic annotation (unreviewed entries).

Sub-pathway: L-serine from 3-phospho-D-glycerate
Step 1 of 3: phosphoglycerate dehydrogenase (EC 1.1.1.95). Genes: PHGDH (A0A8D2H9P2)
  (2R)-3-phosphoglycerate + NAD(+) = 3-phosphooxypyruvate + NADH + H(+) [RHEA:12641]
Step 2 of 3: phosphoserine transaminase (EC 2.6.1.52). Genes: PSAT1 (A0A8D2I8R9)
  O-phospho-L-serine + 2-oxoglutarate = 3-phosphooxypyruvate + L-glutamate [RHEA:14329]
Step 3 of 3: phosphoserine phosphatase (EC 3.1.3.3). Genes: PSPH (A0A8D2I6X8)
  O-phospho-L-serine + H2O = L-serine + phosphate [RHEA:21208]
  O-phospho-D-serine + H2O = D-serine + phosphate [RHEA:24873]
Step 3 of 3: phosphoserine phosphatase (EC 3.1.3.3). Genes: PSPH (A0A8D2I1R1)
  O-phospho-D-serine + H2O = D-serine + phosphate [RHEA:24873]
  O-phospho-L-serine + H2O = L-serine + phosphate [RHEA:21208]
